Steroid hormone biosynthesis in Francisella salimarina
Subsystem of 2599927.4 (emmamglass/ProbioticsAndWomensHealth), a genome-scale metabolic model of Francisella salimarina. It holds 7 reactions and 2 genes.
The model file names no subsystems; reactions are grouped by the subsystem or pathway that their identifiers have in BiGG, VMH, KEGG or MetaCyc, so a group may be only a fragment of its pathway.
Gene identifiers with a prefix, such as pcay:FRD00_07775, appear to be sequence matches in KEGG and can belong to other species.

1. Estrone 3-sulfate sulfohydrolase, EC 3.1.6.1, 3.1.6.2
   Estrone 3-sulfate + H2O -> Estrone + Sulfate + H+  (cytosol)
   Genes: pcay:FRD00_07775

2. 17beta,20alpha-hydroxysteroid dehydrogenase, EC 1.1.1.51, 1.1.1.62
   Estradiol + NAD <-> NADH + H+ + Estrone  (cytosol)
   Genes: fmi:F0R74_04375

3. 17beta,20alpha-hydroxysteroid dehydrogenase, EC 1.1.1.51, 1.1.1.62
   NADP + Estradiol <-> NADPH + H+ + Estrone  (cytosol)
   Genes: fmi:F0R74_04375

4. Androst-5-ene-3beta,17beta-diol:NADP+ oxidoreductase, EC 1.1.1.51
   Androstenediol + NADP <-> DHA + NADPH + H+  (cytosol)
   Genes: fmi:F0R74_04375

5. Androst-5-ene-3beta,17beta-diol:NAD+ oxidoreductase, EC 1.1.1.51
   NAD + Androstenediol <-> NADH + H+ + DHA  (cytosol)
   Genes: fmi:F0R74_04375

6. 3-Alpha (17-Beta)-Hydroxysteroid Dehydrogenase (Nad+), EC 1.1.1.239, 1.1.1.51, 1.1.1.63
   Testosterone + NAD <-> Androstenedione + NADH + H+  (cytosol)
   Genes: fmi:F0R74_04375

7. Testosterone 17-Beta-Dehydrogenase (Nadp+), EC 1.1.1.51, 1.1.1.64
   NADP + Testosterone <-> NADPH + H+ + Androstenedione  (cytosol)
   Genes: fmi:F0R74_04375